Dimethylallyl diphosphate biosynthesis in Streptomyces venezuelae

Class: Isoprenoid biosynthesis. Proteins placed by automatic annotation (unreviewed entries).

Sub-pathway: dimethylallyl diphosphate from (2E)-4-hydroxy-3-methylbutenyl diphosphate
Step 1 of 1: 4-hydroxy-3-methylbut-2-enyl diphosphate reductase (EC 1.17.7.4). Genes: ispH (DEJ47_24385, A0A5P2BFE5)
  dimethylallyl diphosphate + 2 oxidized [2Fe-2S]-[ferredoxin] + H2O = (2E)-4-hydroxy-3-methylbut-2-enyl diphosphate + 2 reduced [2Fe-2S]-[ferredoxin] + 2 H(+) [RHEA:24825]
  isopentenyl diphosphate + 2 oxidized [2Fe-2S]-[ferredoxin] + H2O = (2E)-4-hydroxy-3-methylbut-2-enyl diphosphate + 2 reduced [2Fe-2S]-[ferredoxin] + 2 H(+) [RHEA:24488]

Sub-pathway: dimethylallyl diphosphate from isopentenyl diphosphate
Step 1 of 1: isopentenyl-diphosphate Delta-isomerase (EC 5.3.3.2). Genes: idi (DEJ47_33080, A0A5P2BJQ4)
  isopentenyl diphosphate = dimethylallyl diphosphate [RHEA:23284]
